Organism: Dethiosulfatibacter aminovorans DSM 17477. Proteins placed by automatic annotation (unreviewed entries).

Member: tRNA (guanine(46)-N(7))-methyltransferase (EC 2.1.1.33). Genes: trmB (SAMN02745751_01815, A0A1M6GS10)
  guanosine(46) in tRNA + S-adenosyl-L-methionine = N(7)-methylguanosine(46) in tRNA + S-adenosyl-L-homocysteine [RHEA:42708]

Pathway: N(7)-methylguanine-tRNA biosynthesis (trna modification) in Dethiosulfatibacter aminovorans DSM 17477.
